A KEGG organism pathway
Organism: Panicum hallii (Hall's panicgrass) (Eukaryotes > Plants > Monocots > Grass family)
Genes are placed on KEGG's reference pathway by orthology. The organism may not use every step.

Interactions and regulation (reference wiring, genes placed by orthology)
* 112874843 [RAB5A] group (112874843 [RAB5A], 112875380 [RAB5A], 112877449 [RAB5A], 112887597 [RAB5A]) binds 112896755 [PIK3C3].
* 112885764 [RAB7A] group (112885764 [RAB7A], 112886153 [RAB7A], 112894050 [RAB7A], 112895180 [RAB7A], 112895446 [RAB7A]) binds the complex of 112872568 [TUBA] group (112872568 [TUBA], 112873999 [TUBA], 112875338 [TUBA], 112880570 [TUBA], 112885067 [TUBA]) + 112872924 [TUBB] group (112872924 [TUBB], 112874264 [TUBB], 112874607 [TUBB], 112884590 [TUBB], 112889136 [TUBB], 112892253 [TUBB], 112893532 [TUBB], 112894402 [TUBB]).
* 112872568 [TUBA] group binds 112872924 [TUBB] group.

Genes
* 112900254: syntaxin-81 [K08492]
* 112892012: 25.3 kDa vesicle transport protein-like [K08517]
* 112893204: 25.3 kDa vesicle transport protein [K08517]
* 112874843: ras-related protein RABF2b-like [K07887]
* 112875380: ras-related protein RABF1-like [K07887]
* 112877449: ras-related protein RABF1-like [K07887]
* 112887597: ras-related protein RABF2b-like [K07887]
* 112896755: phosphatidylinositol 3-kinase, root isoform [K00914; EC 2.7.1.137]
* 112891195: V-type proton ATPase catalytic subunit A-like isoform X1 [K02145; EC 7.1.2.2]
* 112893092: V-type proton ATPase catalytic subunit A [K02145; EC 7.1.2.2]
* 112875615: V-type proton ATPase subunit B 2-like [K02147]
* 112889239: V-type proton ATPase subunit B 1 [K02147]
* 112887594: V-type proton ATPase subunit C [K02148]
* 112896709: V-type proton ATPase subunit D-like [K02149]
* 112899367: V-type proton ATPase subunit D-like [K02149]
* 112900027: V-type proton ATPase subunit D-like [K02149]
* 112887368: V-type proton ATPase subunit E isoform X1 [K02150]
* 112893912: V-type proton ATPase subunit E-like [K02150]
* 112895880: V-type proton ATPase subunit E-like [K02150]
* 112888800: V-type proton ATPase subunit F [K02151]
* 112893589: V-type proton ATPase subunit F-like [K02151]
* 112881474: V-type proton ATPase subunit G 1-like [K02152]
* 112899802: V-type proton ATPase subunit G1-like [K02152]
* 112890870: V-type proton ATPase subunit e1-like [K02153]
* 112874747: V-type proton ATPase subunit a3-like [K02154]
* 112893170: V-type proton ATPase subunit a1 [K02154]
* 112895260: probable V-type proton ATPase subunit d [K02146]
* 112882372: probable V-type proton ATPase subunit H [K02144]
* 112886994: V-type proton ATPase 16 kDa proteolipid subunit [K02155]
* 112887196: V-type proton ATPase 16 kDa proteolipid subunit-like [K02155]
* 112894915: V-type proton ATPase 16 kDa proteolipid subunit-like [K02155]
* 112903091: V-type proton ATPase 16 kDa proteolipid subunit-like [K02155]
* 112895794: V-type proton ATPase subunit c''2 [K03661]
* 112885764: ras-related protein Rab7-like [K07897; EC 3.6.5.2]
* 112886153: ras-related protein Rab7-like [K07897; EC 3.6.5.2]
* 112894050: ras-related protein Rab7-like [K07897; EC 3.6.5.2]
* 112895180: ras-related protein Rab7 [K07897; EC 3.6.5.2]
* 112895446: ras-related protein Rab7 [K07897; EC 3.6.5.2]
* 112872568: tubulin alpha-1 chain [K07374]
* 112873999: tubulin alpha-2 chain [K07374]
* 112875338: tubulin alpha-3 chain [K07374]
* 112880570: tubulin alpha-3 chain [K07374]
* 112885067: tubulin alpha-1 chain-like [K07374]
* 112872924: tubulin beta-2 chain [K07375]
* 112874264: tubulin beta-3 chain [K07375]
* 112874607: tubulin beta-7 chain [K07375]
* 112884590: tubulin beta-2 chain [K07375]
* 112889136: tubulin beta-1 chain [K07375]
* 112892253: tubulin beta-4 chain [K07375]
* 112893532: tubulin beta-4 chain [K07375]
* 112894402: tubulin beta chain [K07375]
* 112880381: putative 1-phosphatidylinositol-3-phosphate 5-kinase FAB1C [K00921; EC 2.7.1.150]
* 112881503: 1-phosphatidylinositol-3-phosphate 5-kinase FAB1B-like isoform X1 [K00921; EC 2.7.1.150]
* 112889535: 1-phosphatidylinositol-3-phosphate 5-kinase FAB1A-like isoform X1 [K00921; EC 2.7.1.150]
* 112889560: 1-phosphatidylinositol-3-phosphate 5-kinase FAB1B-like [K00921; EC 2.7.1.150]
* 112896622: putative 1-phosphatidylinositol-3-phosphate 5-kinase FAB1C [K00921; EC 2.7.1.150]
* 112897554: 1-phosphatidylinositol-3-phosphate 5-kinase FAB1B-like [K00921; EC 2.7.1.150]
* 112897666: 1-phosphatidylinositol-3-phosphate 5-kinase FAB1B-like [K00921; EC 2.7.1.150]
* 112899349: 1-phosphatidylinositol-3-phosphate 5-kinase FAB1B-like isoform X1 [K00921; EC 2.7.1.150]
* 112876256: protein transport protein Sec61 subunit alpha-like [K10956]
* 112876335: protein transport protein Sec61 subunit alpha-like [K10956]
* 112896565: preprotein translocase subunit SECY, chloroplastic [K10956]
* 112897702: protein transport protein Sec61 subunit alpha-like [K10956]
* 112886601: protein transport protein Sec61 subunit beta [K09481]
* 112889711: protein transport protein Sec61 subunit beta-like [K09481]
* 112893832: protein transport protein Sec61 subunit beta-like [K09481]
* 112888951: protein transport protein Sec61 subunit gamma [K07342]
* 112889550: protein transport protein Sec61 subunit gamma-like [K07342]
* 112875985: calreticulin-like isoform X1 [K08057]
* 112884559: calreticulin isoform X1 [K08057]
* 112886010: calreticulin-3-like [K08057]
* 112893010: calreticulin-3-like [K08057]
* 112899780: calnexin homolog [K08054]
* 112881371: rac-like GTP-binding protein 3 [K04392]
* 112883617: rac-like GTP-binding protein 6 [K04392]
* 112884074: rac-like GTP-binding protein 2 [K04392]
* 112885888: rac-like GTP-binding protein 5 [K04392]
* 112886573: rac-like GTP-binding protein 1 [K04392]
* 112889051: rac-like GTP-binding protein 4 [K04392]
* 112893109: rac-like GTP-binding protein 7 [K04392]

Name of this pathway: Phagosome - Panicum hallii (Hall's panicgrass)
KEGG pathway phai04145
Class: Cellular Processes > Transport and catabolism
